Organism: Cutibacterium porci. Proteins placed by automatic annotation (unreviewed entries).

Sub-pathway: D-ribose 5-phosphate from beta-D-ribopyranose
Step 1 of 2: D-ribose pyranase (EC 5.4.99.62). Genes: rbsD (FYJ43_01140, A0A7K0J440)
  beta-D-ribopyranose = beta-D-ribofuranose [RHEA:25432]
Step 2 of 2: ribokinase (EC 2.7.1.15). Genes: rbsK (FYJ43_01135, A0A7K0J441)
  D-ribose + ATP = D-ribose 5-phosphate + ADP + H(+) [RHEA:13697]

Pathway: D-ribose degradation (carbohydrate metabolism) in Cutibacterium porci.
